# RNA processing > RNA homeostasis > Exosome complex > associated co-factor activities > SUPERKILLER (SKI) regulation complex > associated EXO9 interaction GTPase (SKI7)

Organism: Cucumis sativus
Source: MapMan bin assignment (MapMan store resource 536)

Genes assigned to this bin (1):
- csav3_3g046990

Identifier: 16.4.2.2.6.4
Parent bin: RNA processing > RNA homeostasis > Exosome complex > associated co-factor activities > SUPERKILLER (SKI) regulation complex
